Organism: Dehalococcoides mccartyi 195. Proteins placed by automatic annotation (unreviewed entries).

Other members. Genes: efp-2 (DET0870, Q3Z853), efp-1 (DET0714, Q3Z8J4)

Pathway: polypeptide chain elongation (protein biosynthesis) in Dehalococcoides mccartyi 195.
